NADH repair (prokaryotes) in Dictyota dichotoma
Subsystem of 16bestgem Dictyota dichotoma MALE, a genome-scale metabolic model of Dictyota dichotoma. It holds 3 reactions and 4 genes.

- NADH + H2O → (S)-NADHX in the cytosol. RXN-12753, no gene assigned.
- NADH + H2O → (R)-NADHX in the cytosol. RXN-12754, no gene assigned.
- (R)-NADHX → (S)-NADHX in the cytosol. (6R)-6beta-hydroxy-1,4,5,6-tetrahydronicotinamide-adenine-dinucleotide 6-epimerase, encoded by (D_dichotoma_M_contig36_12118_1) or (D_dichotoma_M_contig641_17357_1) or (D_dichotoma_M_contig106_550_1) or (D_dichotoma_M_contig945_20167_1 and D_dichotoma_M_contig106_550_1).

Genes: D_dichotoma_M_contig36_12118_1, D_dichotoma_M_contig641_17357_1, D_dichotoma_M_contig106_550_1, D_dichotoma_M_contig945_20167_1